Gluconeogenesis from L-Malic Acid (SMP0399450)

Organism: Citrobacter youngae ATCC 29220
Category: Metabolite Pathway / Metabolic
Propagated by homology from SMP0000839

Summary:
Gluconeogenesis from L-malic acid starts from the introduction of L-malic acid into cytoplasm either through a C4 dicarboxylate / orotate:H+ symporter or a dicarboxylate transporter (succinic acid antiporter). L-malic acid is then metabolized through 3 possible ways: NAD driven malate dehydrogenase resulting in oxalacetic acid, NADP driven malate dehydrogenase B resulting pyruvic acid or malate dehydrogenase, NAD-requiring resulting in pyruvic acid. Oxalacetic acid is processed by phosphoenolpyruvate carboxykinase (ATP driven) while pyruvic acid is processed by phosphoenolpyruvate synthetase resulting in phosphoenolpyruvic acid. This compound is dehydrated by enolase resulting in an 2-phosphoglyceric acid which is then isomerized by 2,3-bisphosphoglycerate-independent phosphoglycerate mutase resulting in a 3-phosphoglyceric acid which is phosphorylated by an ATP driven phosphoglycerate kinase resulting in a glyceric acid 1,3-biphosphate. This compound undergoes an NADH driven glyceraldehyde 3-phosphate dehydrogenase reaction resulting in a D-Glyceraldehyde 3-phosphate which is first isomerized into dihydroxyacetone phosphate through an triosephosphate isomerase. D-glyceraldehyde 3-phosphate and Dihydroxyacetone phosphate react through a fructose biphosphate aldolase protein complex resulting in a fructose 1,6-biphosphate. Fructose 1,6-biphosphateis is metabolized by a fructose-1,6-bisphosphatase resulting in a Beta-D-fructofuranose 6-phosphate which is then isomerized into a Beta-D-glucose 6-phosphate through a glucose-6-phosphate isomerase.

Reactions among these elements:
1. Pyruvic acid + Carbon dioxide + NADH + Hydrogen Ion <=> L-Malic acid + NAD; catalyst: malate dehydrogenase
2. L-Malic acid + NAD => Oxalacetic acid + NADH + Hydrogen Ion; catalyst: malate dehydrogenase, Malate dehydrogenase
3. Dihydroxyacetone phosphate <=> D-Glyceraldehyde 3-phosphate; catalyst: Triosephosphate isomerase, triosephosphate isomerase
4. D-Glyceraldehyde 3-phosphate + NAD => Glyceric acid 1,3-biphosphate + Phosphate + NADH; catalyst: Glyceraldehyde-3-phosphate dehydrogenase
5. Glyceric acid 1,3-biphosphate + NADPH + Hydrogen Ion <= D-Glyceraldehyde 3-phosphate + NADP + Phosphate; catalyst: Glyceraldehyde-3-phosphate dehydrogenase
6. Fructose 1,6-bisphosphate + Water => Phosphate + β-D-fructofuranose 6-phosphate; catalyst:  fructose-1,6-bisphosphatase

Proteins:
Malate dehydrogenase; Phosphoenolpyruvate-protein phosphotransferase; D-ribose-binding periplasmic protein; Glyceraldehyde-3-phosphate dehydrogenase; Fructose-1,6-bisphosphatase; Alpha-2-macroglobulin; Phosphate acetyltransferase; Alpha amylase, catalytic domain protein; Triosephosphate isomerase; Aldolase

Genes in the diagram:
CIT292_06333

Compounds and other labels in the diagram:
2-Phosphoglyceric acid; 3-Phosphoglyceric acid; Adenosine diphosphate; Adenosine monophosphate; Adenosine triphosphate; Aspartate; Carbon dioxide; D-Glyceraldehyde 3-phosphate; Dihydroxyacetone phosphate; Fructose 1,6-bisphosphate; Glyceric acid 1,3-biphosphate; Hydrogen Ion; L-Malic acid; NAD; NADH; NADP; NADPH; Oxalacetic acid; Phosphate; Phosphoenolpyruvic acid; Protein; Pyruvic acid; Succinic acid; Water; β-D-fructofuranose 6-phosphate; β-D-Glucose 6-phosphate